Organism: Candidatus Erwinia dacicola. Proteins placed by automatic annotation (unreviewed entries).

Sub-pathway: malonyl-CoA from acetyl-CoA
Step 1 of 1: biotin carboxylase (EC 6.3.4.14). Genes: accC (ACZ87_01137, A0A1E7Z452)
  N(6)-biotinyl-L-lysyl-[protein] + hydrogencarbonate + ATP = N(6)-carboxybiotinyl-L-lysyl-[protein] + ADP + phosphate + H(+) [RHEA:13501]
Step 1 of 1: acetyl-CoA carboxytransferase (EC 2.1.3.15). Genes: accA (ACZ87_00487, A0A1E7Z0I2), accD (ACZ87_00992, A0A1E7Z251)
  N(6)-carboxybiotinyl-L-lysyl-[protein] + acetyl-CoA = N(6)-biotinyl-L-lysyl-[protein] + malonyl-CoA [RHEA:54728]

Pathway: malonyl-CoA biosynthesis (lipid metabolism) in Candidatus Erwinia dacicola.
